Glutathione metabolism in Psychrobacter frigidicola

Class: Sulfur metabolism. Proteins placed by automatic annotation (unreviewed entries).

Member: gamma-glutamyltransferase (EC 2.3.2.2); glutathione gamma-glutamate hydrolase (EC 3.4.19.13). Genes: ggt (ES754_02595, A0A5C7A381)
  an N-terminal (5-L-glutamyl)-[peptide] + an alpha-amino acid = 5-L-glutamyl amino acid + an N-terminal L-alpha-aminoacyl-[peptide] [RHEA:23904]
  glutathione + H2O = L-cysteinylglycine + L-glutamate [RHEA:28807]
  an S-substituted glutathione + H2O = an S-substituted L-cysteinylglycine + L-glutamate [RHEA:59468]
